Pathway: Alcoholism - Miniopterus natalensis (Natal long-fingered bat)
KEGG pathway mna05034
Organism: Miniopterus natalensis (Natal long-fingered bat) (Eukaryotes > Animals > Mammals > Chiroptera)
The steps and any description are KEGG's general ones. This genome's genes are matched to them by orthology.
Class: Human Diseases > Substance dependence

[Interactions and regulation (reference wiring, genes placed by orthology)]
* Ethanol inhibits GRIN1 group (GRIN1, GRIN2A, GRIN2B, GRIN2C, GRIN2D, GRIN3A, GRIN3B).
* HDAC2 group (HDAC2, HDAC1, HDAC3, HDAC5, HDAC4, HDAC6, HDAC7, HDAC8, HDAC9, HDAC10, HDAC11) binds the complex of H2AJ group (H2AJ, MACROH2A1, MACROH2A2, H2AX, H2AC21, H2AB1, H2AZ2, H2AZ1, 107539110 [H2A], 107539686 [H2A], 107539698 [H2A], 107539699 [H2A], 107539700 [H2A], 107539701 [H2A], 107539703 [H2A], 107539704 [H2A], 107539721 [H2A], 107539722 [H2A], 107540218 [H2A], 107542807 [H2A], 107542810 [H2A], 107542828 [H2A], 107542829 [H2A], 107542830 [H2A], 107542831 [H2A], 107545388 [H2A]) + H2BK1 group (H2BK1, 107537073 [H2B], 107537075 [H2B], 107537077 [H2B], 107538244 [H2B], 107539107 [H2B], 107539673 [H2B], 107539705 [H2B], 107539706 [H2B], 107539707 [H2B], 107539708 [H2B], 107539709 [H2B], 107539710 [H2B], 107539711 [H2B], 107539712 [H2B], 107539724 [H2B], 107539725 [H2B], 107542832 [H2B], 107542833 [H2B], 107542834 [H2B], 107542835 [H2B], 107542836 [H2B], 107542837 [H2B], 107545389 [H2B], 107545391 [H2B], 107545393 [H2B]).
* HAT1 binds the complex of H4C9 group (H4C9, 107539714 [H4], 107539715 [H4], 107539716 [H4], 107542838 [H4], 107545384 [H4]) + H3-3B group (H3-3B, H3C1, H3-3A, 107524437 [H3], 107535790 [H3], 107539695 [H3], 107539697 [H3], 107539717 [H3], 107542812 [H3], 107542813 [H3], 107545385 [H3], 107545386 [H3]).
* Dopamine activates DRD2 and DRD1.
* DRD2 activates GNAI1 group (GNAI1, GNAI2, GNAI3, GNAO1, GNB1, GNB2, GNB3, GNB4, GNB5, GNG2, GNG3, GNG4, GNG5, GNG7, GNG8, GNG10, GNG11, GNG12, GNG14, GNG13, GNGT1, GNGT2, 107541861 [GNG10]).
* GNAI1 group activates ADCY5.
* ADCY5 activates 3',5'-Cyclic AMP.
* 3',5'-Cyclic AMP activates PRKACB/PRKACA.
* PRKACB/PRKACA activates CREB1 group (CREB1, ATF2, ATF4, CREB3L3, CREB3L1, CREB3L4, CREB3L2, CREB3, CREB5, ATF6B) by phosphorylation.
* CREB1 group induces expression of CRH and BDNF.
* BDNF activates NTRK2.
* DRD1 activates GNAS/107529353 [GNAS].
* GNAS/107529353 [GNAS] activates ADCY5.
* Ethanol inhibits SLC29A2/SLC29A1/SLC29A3.
* Adenosine activates ADORA2A/ADORA2B.
* ADORA2A/ADORA2B activates GNAS/107529353 [GNAS].
* SOS2/SOS1 activates HRAS/KRAS/NRAS.
* HRAS/KRAS/NRAS activates ARAF/BRAF/RAF1.
* ARAF/BRAF/RAF1 activates MAP2K1 by phosphorylation.
* MAP2K1 activates MAPK1/MAPK3 by phosphorylation.
* MAPK1/MAPK3 indirectly induces expression of PDYN.
* CALML4 group (CALML4, CALM1, CALM3, CALML6, CALML3, CALML5, CALM2) activates CAMKK1/CAMKK2 and HRAS/KRAS/NRAS.
* MAPK1/MAPK3 indirectly activates CREB1 group.
* CREB1 group induces expression of FOSB.
* CAMKK1/CAMKK2 activates CAMK4.
* CAMK4 activates CREB1 group by phosphorylation.
* PKIA inhibits PRKACB/PRKACA.
* PRKACB/PRKACA activates PPP1R1B and GRIN1 group by phosphorylation.
* PPP1R1B inhibits PPP1CC/PPP1CB/107533957 [PPP1C].
* PPP1CC/PPP1CB/107533957 [PPP1C] inhibits GRIN1 group by dephosphorylation.

[Genes]
* MAOB (107541450): amine oxidase [flavin-containing] B [K00274; EC 1.4.3.4]
* 107541464: amine oxidase [flavin-containing] A [K00274; EC 1.4.3.4]
* TH (107539915): tyrosine 3-monooxygenase isoform X1 [K00501; EC 1.14.16.2]
* CAMKK1 (107528030): calcium/calmodulin-dependent protein kinase kinase 1 [K00908; EC 2.7.11.17]
* DDC (107526019): aromatic-L-amino-acid decarboxylase isoform X1 [K01593; EC 4.1.1.28, 4.1.1.105]
* CALML4 (107525969): calmodulin-like protein 4 [K02183]
* CALM1 (107531584): calmodulin [K02183]
* CALM3 (107536794): calmodulin [K02183]
* CALML6 (107540147): calmodulin-like protein 6 [K02183]
* CALML3 (107542429): calmodulin-like protein 3 [K02183]
* CALML5 (107542435): calmodulin-like protein 5 [K02183]
* CALM2 (107544318): calmodulin isoform X1 [K02183]
* HRAS (107542351): GTPase HRas isoform X1 [K02833]
* SOS2 (107525851): son of sevenless homolog 2 [K03099]
* SOS1 (107541780): son of sevenless homolog 1 isoform X1 [K03099]
* DRD1 (107533905): D(1A) dopamine receptor [K04144]
* DRD2 (107531298): D(2) dopamine receptor isoform X1 [K04145]
* ADORA2A (107530474): adenosine receptor A2a [K04266]
* ADORA2B (107524507): adenosine receptor A2b [K04267]
* PRKACB (107543188): cAMP-dependent protein kinase catalytic subunit beta isoform X1 [K04345; EC 2.7.11.11]
* PRKACA (107544336): cAMP-dependent protein kinase catalytic subunit alpha [K04345; EC 2.7.11.11]
* GNG12 (107533406): guanine nucleotide-binding protein G(I)/G(S)/G(O) subunit gamma-12 [K04347]
* GNG14 (107541527): guanine nucleotide-binding protein G(I)/G(S)/G(O) subunit gamma-7-like [K04347]
* BDNF (107531942): brain-derived neurotrophic factor isoform X1 [K04355]
* NTRK2 (107545009): BDNF/NT-3 growth factors receptor [K04360; EC 2.7.10.1]
* GRB2 (107536618): growth factor receptor-bound protein 2 isoform X1 [K04364]
* BRAF (107531103): serine/threonine-protein kinase B-raf isoform X1 [K04365; EC 2.7.11.1]
* RAF1 (107534729): RAF proto-oncogene serine/threonine-protein kinase [K04366; EC 2.7.11.1]
* MAP2K1 (107533801): dual specificity mitogen-activated protein kinase kinase 1 [K04368; EC 2.7.12.2]
* MAPK1 (107530451): mitogen-activated protein kinase 1 [K04371; EC 2.7.11.24]
* MAPK3 (107541504): LOW QUALITY PROTEIN: mitogen-activated protein kinase 3 [K04371; EC 2.7.11.24]
* ATF4 (107531265): cyclic AMP-dependent transcription factor ATF-4 [K04374]
* ATF2 (107532468): cyclic AMP-dependent transcription factor ATF-2 isoform X1 [K04450]
* GNAO1 (107543463): guanine nucleotide-binding protein G(o) subunit alpha isoform X1 [K04534]
* GNB1 (107540160): guanine nucleotide-binding protein G(I)/G(S)/G(T) subunit beta-1 [K04536]
* GNB2 (107540939): guanine nucleotide-binding protein G(I)/G(S)/G(T) subunit beta-2 [K04537]
* GNB4 (107541113): guanine nucleotide-binding protein subunit beta-4 [K04538]
* GNB5 (107546541): guanine nucleotide-binding protein subunit beta-5 [K04539]
* GNG3 (107543109): guanine nucleotide-binding protein G(I)/G(S)/G(O) subunit gamma-3 [K04540]
* GNG4 (107527185): guanine nucleotide-binding protein G(I)/G(S)/G(O) subunit gamma-4 [K04541]
* GNG5 (107543194): guanine nucleotide-binding protein G(I)/G(S)/G(O) subunit gamma-5 [K04542]
* GNG7 (107534609): guanine nucleotide-binding protein G(I)/G(S)/G(O) subunit gamma-7 [K04543]
* GNG8 (107536795): guanine nucleotide-binding protein G(I)/G(S)/G(O) subunit gamma-8 [K04544]
* GNG10 (107537622): guanine nucleotide-binding protein G(I)/G(S)/G(O) subunit gamma-10-like [K04545]
* 107541861: guanine nucleotide-binding protein G(I)/G(S)/G(O) subunit gamma-10 [K04545]
* GNG11 (107541673): guanine nucleotide-binding protein G(I)/G(S)/G(O) subunit gamma-11 [K04546]
* GNG13 (107533363): guanine nucleotide-binding protein G(I)/G(S)/G(O) subunit gamma-13 [K04547]
* GNGT1 (107541750): guanine nucleotide-binding protein G(T) subunit gamma-T1 [K04548]
* GNGT2 (107539173): guanine nucleotide-binding protein G(I)/G(S)/G(O) subunit gamma-T2 [K04549]
* GNAI1 (107540752): guanine nucleotide-binding protein G(i) subunit alpha-1 [K04630]
* GNAI2 (107545079): guanine nucleotide-binding protein G(i) subunit alpha-2 [K04630]
* GNAI3 (107545320): guanine nucleotide-binding protein G(k) subunit alpha [K04630]
* GNAS (107529329): guanine nucleotide-binding protein G(s) subunit alpha isoforms short isoform X1 [K04632]
* 107529353: neuroendocrine secretory protein 55-like [K04632]
* SLC6A3 (107536458): sodium-dependent dopamine transporter [K05036]
* GRIN1 (107536149): LOW QUALITY PROTEIN: glutamate receptor ionotropic, NMDA 1 [K05208]
* GRIN2A (107525462): glutamate receptor ionotropic, NMDA 2A isoform X1 [K05209]
* GRIN2B (107525331): glutamate receptor ionotropic, NMDA 2B [K05210]
* GRIN2C (107542924): glutamate receptor ionotropic, NMDA 2C [K05211]
* GRIN2D (107531815): glutamate receptor ionotropic, NMDA 2D [K05212]
* GRIN3A (107546596): glutamate receptor ionotropic, NMDA 3A [K05213]
* GRIN3B (107534564): LOW QUALITY PROTEIN: glutamate receptor ionotropic, NMDA 3B [K05214]
* CRH (107532150): corticoliberin [K05256]
* CAMK4 (107546482): calcium/calmodulin-dependent protein kinase type IV [K05869; EC 2.7.11.17]
* CREB1 (107524712): cyclic AMP-responsive element-binding protein 1 isoform X1 [K05870]
* HDAC2 (107540705): histone deacetylase 2 [K06067; EC 3.5.1.98]
* HDAC1 (107540819): histone deacetylase 1 [K06067; EC 3.5.1.98]
* PPP1CC (107529564): serine/threonine-protein phosphatase PP1-gamma catalytic subunit [K06269; EC 3.1.3.16]
* 107533957: LOW QUALITY PROTEIN: serine/threonine-protein phosphatase PP1-gamma catalytic subunit-like [K06269; EC 3.1.3.16]
* PPP1CB (107534692): serine/threonine-protein phosphatase PP1-beta catalytic subunit [K06269; EC 3.1.3.16]
* SHC1 (107543890): SHC-transforming protein 1 isoform X1 [K06279]
* CAMKK2 (107529560): calcium/calmodulin-dependent protein kinase kinase 2 [K07359; EC 2.7.11.17]
* GNB3 (107544078): guanine nucleotide-binding protein G(I)/G(S)/G(T) subunit beta-3 [K07825]
* GNG2 (107525867): guanine nucleotide-binding protein G(I)/G(S)/G(O) subunit gamma-2 [K07826]
* KRAS (107525258): GTPase KRas [K07827]
* NRAS (107545303): GTPase NRas [K07828]
* ADCY5 (107527242): adenylate cyclase type 5 isoform X1 [K08045; EC 4.6.1.1]
* SLC18A1 (107535441): chromaffin granule amine transporter [K08155]
* SLC18A2 (107536429): synaptic vesicular amine transporter [K08155]
* ARAF (107541381): serine/threonine-protein kinase A-Raf [K08845; EC 2.7.11.1]
* FOSB (107536774): protein fosB isoform X1 [K09029]
* CREB5 (107544390): cyclic AMP-responsive element-binding protein 5 isoform X1 [K09047]
* CREB3L3 (107525737): cyclic AMP-responsive element-binding protein 3-like protein 3 isoform X1 [K09048]
* CREB3L1 (107530327): cyclic AMP-responsive element-binding protein 3-like protein 1 [K09048]
* CREB3L4 (107543873): cyclic AMP-responsive element-binding protein 3-like protein 4 [K09048]
* CREB3L2 (107544136): cyclic AMP-responsive element-binding protein 3-like protein 2 isoform X1 [K09048]
* CREB3 (107544933): cyclic AMP-responsive element-binding protein 3 [K09048]
* ATF6B (107539006): cyclic AMP-dependent transcription factor ATF-6 beta isoform X1 [K09049]
* H2AJ (107525359): histone H2A.J [K11251]
* MACROH2A1 (107525378): core histone macro-H2A.1 isoform X1 [K11251]
* MACROH2A2 (107526028): core histone macro-H2A.2 [K11251]
* H2AX (107533095): histone H2AX [K11251]
* H2AC21 (107539109): histone H2A type 2-B [K11251]
* 107539110: histone H2A type 2-C [K11251]
* 107539686: histone H2A type 1-like [K11251]
* 107539698: histone H2A type 1 [K11251]
* 107539699: histone H2A type 1 [K11251]
* 107539700: histone H2A type 1 [K11251]
* 107539701: histone H2A type 1 [K11251]
* 107539703: histone H2A type 1 [K11251]
* 107539704: histone H2A type 1 [K11251]
* 107539721: histone H2A type 1-C [K11251]
* 107539722: histone H2A type 1-H-like [K11251]
* H2AB1 (107540217): histone H2A-Bbd type 2/3 [K11251]
* 107540218: histone H2A-Bbd type 2/3-like [K11251]
* H2AZ2 (107542050): histone H2A.V [K11251]
* 107542807: histone H2A type 1-like [K11251]
* 107542810: histone H2A type 1-like [K11251]
* 107542828: histone H2A type 1-H-like [K11251]
* 107542829: histone H2A type 1 [K11251]
* 107542830: histone H2A type 1 [K11251]
* 107542831: histone H2A type 1-H [K11251]
* 107545388: histone H2A type 2-A [K11251]
* H2AZ1 (107545494): histone H2A.Z [K11251]
* H2BK1 (107524928): late histone H2B.L4-like [K11252]
* 107537073: histone H2B.3-like [K11252]
* 107537075: histone H2B-like [K11252]
* 107537077: histone H2B.3-like [K11252]
* 107538244: histone H2B subacrosomal variant-like [K11252]
* 107539107: histone H2B type 2-E [K11252]
* 107539673: histone H2B type 1 [K11252]
* 107539705: histone H2B type 1 [K11252]
* 107539706: histone H2B type 1-M [K11252]
* 107539707: histone H2B type 1 [K11252]
* 107539708: histone H2B type 1 [K11252]
* 107539709: histone H2B type 1 [K11252]
* 107539710: histone H2B type 1 [K11252]
* 107539711: histone H2B type 1 [K11252]
* 107539712: histone H2B type 1 [K11252]
* 107539724: histone H2B type 1-A-like [K11252]
* 107539725: histone H2B type 1 isoform X1 [K11252]
* 107542832: histone H2B type 1 [K11252]
* 107542833: histone H2B type 1 [K11252]
* 107542834: histone H2B type 1-K [K11252]
* 107542835: histone H2B type 1-K [K11252]
* 107542836: histone H2B type 1 [K11252]
* 107542837: histone H2B type 1 [K11252]
* 107545389: histone H2B type 2-E [K11252]
* 107545391: histone H2B type 2-E [K11252]
* 107545393: histone H2B type 2-F [K11252]
* 107524437: histone H3.3C-like [K11253]
* 107535790: histone H3.3-like [K11253]
* H3-3B (107536632): histone H3.3 [K11253]
* 107539695: histone H3.1 isoform X1 [K11253]
* H3C1 (107539696): histone H3.1 [K11253]
* 107539697: histone H3.1 [K11253]
* 107539717: LOW QUALITY PROTEIN: uncharacterized protein LOC107539717 [K11253]
* 107542812: LOW QUALITY PROTEIN: uncharacterized protein LOC107542812 [K11253]
* 107542813: histone H3.1-like [K11253]
* H3-3A (107543630): histone H3.3 [K11253]
* 107545385: histone H3.1-like [K11253]
* 107545386: histone H3-like [K11253]
* 107539714: histone H4 [K11254]
* 107539715: histone H4 [K11254]
* 107539716: histone H4 [K11254]
* 107542838: histone H4 [K11254]
* H4C9 (107542839): histone H4 [K11254]
* 107545384: uncharacterized protein LOC107545384 [K11254]
* HAT1 (107530718): histone acetyltransferase type B catalytic subunit [K11303; EC 2.3.1.48]
* HDAC3 (107531511): histone deacetylase 3 [K11404; EC 3.5.1.98]
* HDAC8 (107540793): histone deacetylase 8 isoform X1 [K11405; EC 3.5.1.98]
* HDAC5 (107528897): histone deacetylase 5 isoform X1 [K11406; EC 3.5.1.98]
* HDAC4 (107530035): histone deacetylase 4 [K11406; EC 3.5.1.98]
* HDAC6 (107541374): histone deacetylase 6 isoform X1 [K11407; EC 3.5.1.98]
* HDAC7 (107528220): histone deacetylase 7 isoform X1 [K11408; EC 3.5.1.98]
* HDAC9 (107540282): histone deacetylase 9 isoform X1 [K11409; EC 3.5.1.98]
* HDAC11 (107539221): histone deacetylase 11 [K11418; EC 3.5.1.98]
* SLC29A2 (107533603): solute carrier family 29 (equilibrative nucleoside transporter), member 1/2/3 [K15014]
* SLC29A1 (107536913): solute carrier family 29 (equilibrative nucleoside transporter), member 1/2/3 [K15014]
* SLC29A3 (107545788): solute carrier family 29 (equilibrative nucleoside transporter), member 1/2/3 [K15014]
* PPP1R1B (107528968): protein phosphatase 1 regulatory subunit 1B [K15494]
* PDYN (107539342): proenkephalin-B [K15840]
* PKIA (107539549): cAMP-dependent protein kinase inhibitor alpha [K15985]
* SHC2 (107538554): SHC-transforming protein 2 [K17447]
* SHC3 (107529164): SHC-transforming protein 3 [K17448]
* SHC4 (107535558): LOW QUALITY PROTEIN: SHC-transforming protein 4 [K17449]
* HDAC10 (107536052): histone deacetylase 10 isoform X1 [K18671; EC 3.5.1.98]
